# Vesicle trafficking > post-Golgi trafficking > clathrin coated vesicle (CCV) machinery > CCV accessory factor activities > regulatory protein (MTV1)

Organism: Beta vulgaris
Source: MapMan bin assignment (PLAZA 5.0)

Genes assigned to this bin (1):
- EL10Ac9g22110

Identifier: 22.3.1.8.3
Parent bin: Vesicle trafficking > post-Golgi trafficking > clathrin coated vesicle (CCV) machinery > CCV accessory factor activities
